# Benzoate degradation - Mycobacteroides stephanolepidis
KEGG pathway mste00362
Organism: Mycobacteroides stephanolepidis (Prokaryotes > Bacteria > Actinomycetota > Mycobacteroides)
Projected from a reference pathway through KEGG orthologs, so not all of it need apply to this organism.
Class: Metabolism > Xenobiotics biodegradation and metabolism

[Reactions]
- 2-Oxo-2,3-dihydrofuran-5-acetate => 3-Oxoadipate. 2-Oxo-2,3-dihydrofuran-5-acetate + H2O <=> 3-Oxoadipate (R02991, EC 3.1.1.24). Catalysed by 3-oxoadipate enol-lactonase: MSTE_00307.
- 2-Hydroxy-2,4-pentadienoate => 4-Hydroxy-2-oxopentanoate. 2-Hydroxy-2,4-pentadienoate + H2O <=> 4-Hydroxy-2-oxopentanoate (R02601, EC 4.2.1.80). Catalysed by 2-keto-4-pentenoate hydratase: MSTE_00583.
- 4-Hydroxy-2-oxopentanoate => Acetaldehyde + Pyruvate. Acetaldehyde + Pyruvate <=> 4-Hydroxy-2-oxopentanoate (R00750, EC 4.1.3.39). Catalysed by 4-hydroxy 2-oxovalerate aldolase: MSTE_00585.
- Acetaldehyde <=> Acetyl-CoA. Acetaldehyde + CoA + NAD+ <=> Acetyl-CoA + NADH + H+ (R00228, EC 1.2.1.10). Catalysed by acetaldehyde dehydrogenase: MSTE_00584.
- 3-Oxoadipyl-CoA => Succinyl-CoA + Acetyl-CoA. Succinyl-CoA + Acetyl-CoA <=> CoA + 3-Oxoadipyl-CoA (R00829, EC 2.3.1.16). Catalysed by acetyl-CoA acyltransferase: MSTE_00339, MSTE_00558, MSTE_00571, MSTE_00944, MSTE_01785, MSTE_03485, MSTE_03523.
- 2-Carboxy-2,5-dihydro-5-oxofuran-2-acetate <=> 2-Oxo-2,3-dihydrofuran-5-acetate. 2-Carboxy-2,5-dihydro-5-oxofuran-2-acetate <=> 2-Oxo-2,3-dihydrofuran-5-acetate + CO2 (R03470, EC 4.1.1.44). Catalysed by 4-carboxymuconolactone decarboxylase: MSTE_01187.
- Pimeloyl-CoA => 6-Carboxyhex-2-enoyl-CoA. Pimeloyl-CoA + NAD+ <=> 6-Carboxyhex-2-enoyl-CoA + NADH + H+ (R05311, EC 1.3.1.62). Catalysed by pimeloyl-CoA dehydrogenase small subunit: MSTE_02440.
- 3-Hydroxypimeloyl-CoA => 3-Oxopimeloyl-CoA. 3-Hydroxypimeloyl-CoA + NAD+ <=> 3-Oxopimeloyl-CoA + NADH + H+ (R05305, EC 1.1.1.35). Catalysed by 3-hydroxyacyl-CoA dehydrogenase / enoyl-CoA hydratase / 3-hydroxybutyryl-CoA epimerase: MSTE_00783.
- 3-Oxopimeloyl-CoA => Glutaryl-CoA. 3-Oxopimeloyl-CoA + CoA <=> Glutaryl-CoA + Acetyl-CoA (R05586, EC 2.3.1.16). Catalysed by acetyl-CoA acyltransferase: MSTE_00339, MSTE_00558, MSTE_00571, MSTE_00944, MSTE_01785, MSTE_03485, MSTE_03523.
- Glutaryl-CoA => Crotonoyl-CoA. Glutaryl-CoA + Electron-transferring flavoprotein <=> Crotonoyl-CoA + Reduced electron-transferring flavoprotein + CO2 (R02488, EC 1.3.8.6). Catalysed by glutaryl-CoA dehydrogenase: MSTE_04782.
- Crotonoyl-CoA => (S)-3-Hydroxybutanoyl-CoA. (S)-3-Hydroxybutanoyl-CoA <=> Crotonoyl-CoA + H2O (R03026, EC 4.2.1.17). Catalysed by enoyl-CoA hydratase: MSTE_01153, MSTE_02678, MSTE_03362; 3-hydroxyacyl-CoA dehydrogenase / enoyl-CoA hydratase / 3-hydroxybutyryl-CoA epimerase: MSTE_00783.
- (S)-3-Hydroxybutanoyl-CoA => Acetoacetyl-CoA. (S)-3-Hydroxybutanoyl-CoA + NADP+ <=> Acetoacetyl-CoA + NADPH + H+ (R01976, EC 1.1.1.157). Catalysed by 3-hydroxybutyryl-CoA dehydrogenase: MSTE_00720, MSTE_04271.
- Acetoacetyl-CoA => Acetyl-CoA. 2 Acetyl-CoA <=> CoA + Acetoacetyl-CoA (R00238, EC 2.3.1.16, 2.3.1.9). Catalysed by acetyl-CoA C-acetyltransferase: MSTE_00558, MSTE_00571, MSTE_00768, MSTE_00782, MSTE_01160, MSTE_01439, MSTE_03168, MSTE_03976, MSTE_04344, MSTE_04618; acetyl-CoA acyltransferase: MSTE_00339, MSTE_00558, MSTE_00571, MSTE_00944, MSTE_01785, MSTE_03485, MSTE_03523.
